# Cationic antimicrobial peptide (CAMP) resistance - Enterobacter intestinihominis
KEGG pathway eit01503
Organism: Enterobacter intestinihominis (Prokaryotes > Bacteria > Enterobacteria > Enterobacter)
Projected from a reference pathway through KEGG orthologs, so not all of it need apply to this organism.
Only part of this genome's gene assignments is listed here.
Class: Human Diseases > Drug resistance: antimicrobial

Interactions and regulation (reference wiring, genes placed by orthology):
- Key: -> activation, -| inhibition, => induced expression, =| repressed expression, --- binding, -+- dissociation, ..> indirect effect, -/- lost interaction, ... state change.
- C18G peptide -> phoQ
- phoQ -> phoP
- pmrA => eptA
- lpxA -> KDO2-lipid A
- marA => tolC

Genes:
- lpxA (ACN6BD_04065): UDP-N-acetylglucosamine acyltransferase [K00677; EC 2.3.1.129]
- amiB (ACN6BD_02035): N-acetylmuramoyl-L-alanine amidase [K01448; EC 3.5.1.28]
- amiA (ACN6BD_15925): N-acetylmuramoyl-L-alanine amidase [K01448; EC 3.5.1.28]
- amiC (ACN6BD_17680): N-acetylmuramoyl-L-alanine amidase [K01448; EC 3.5.1.28]
- eptA (ACN6BD_09245): lipid A ethanolaminephosphotransferase [K03760; EC 2.7.8.43]
- degP (ACN6BD_03975): serine protease Do [K04771; EC 3.4.21.107]
- nlpE (ACN6BD_04125): copper homeostasis protein (lipoprotein) [K06079]
- phoQ (ACN6BD_08395): two-component system, OmpR family, sensor histidine kinase PhoQ [K07637; EC 2.7.13.3]
- phoP (ACN6BD_08400): two-component system, OmpR family, response regulator PhoP [K07660]
- pmrA (ACN6BD_19825): two-component system, OmpR family, response regulator BasR [K07771]
- tolC (ACN6BD_19160): outer membrane protein [K12340]
- marA (ACN6BD_10890): AraC family transcriptional regulator, mar-sox-rob regulon activator [K13632]
- sapA (ACN6BD_11990): cationic peptide transport system substrate-binding protein [K19226]
- sapC (ACN6BD_12000): cationic peptide transport system permease protein [K19228]
